Organism: Aspergillus homomorphus CBS 101889. Proteins placed by automatic annotation (unreviewed entries).

Other members. Genes: BO97DRAFT_357488 (A0A395HHK9)

Pathway: S-adenosylmethioninamine biosynthesis (amine and polyamine biosynthesis) in Aspergillus homomorphus CBS 101889.
